3-methylthiopropanoate biosynthesis

Organism: Citrus sinensis
Source: SweetorangeCyc enzyme list, placed on PMN pathways by enzyme name (computationally predicted pathway/genome database)

Steps:
1. 1,2-dihydroxy-5-(methylsulfanyl)pent-1-en-3-one + dioxygen => H+ + 3-(methylsulfanyl)propanoate + formate + carbon monoxide (EC 1.13.11.53; R146-RXN)
   enzyme: 1,2-dihydroxy-5-(methylthio)pent-1-en-3-one:oxygen oxidoreductase (formate- and CO-forming), encoded by ORANGE1.1G025302M.G

Genes (1): ORANGE1.1G025302M.G

Identifier: PWY-5389
Synonyms: methylthiopropionate biosynthesis
Pathway class: Sulfur-Containing Secondary Compound Biosynthesis
Evidence in the reference record: computational

Summary (from the reference record of this pathway):
General Background 3-Methylthiopropionate is produced by several routes: (i) catabolism of methionine [PMID 479166], (ii) demethylation of dimethylsulfoniopropionate in bacteria [PMID 8899985] or (iii) a shunt route of the methylthiopropionate biosynthesis. In the latter route, represented here, 1,2-dihydroxy-3-keto-5-methylthiopentene is oxidized to formate and 3-methylthioproprionate. The purpose of this shunt route, also known as the off-pathway reaction of methionine salvage, is yet unknown; it has been postulated that it might provide a mechanism for regulating methionine levels in vivo [PMID 11371200]. This Pathway in Plants: In plants, the production of 3-methylthiopropionate remains uncertain. Indeed, this compound is cytotoxic to plant cells and has been reported in leaves of cassava infected by Xanthomonas campestris as a blight-inducing toxin. and is produced by phytopathogens and by soil-organisms for which it is described as an antimicrobial substance that also affects the growth of plant seedlings [PMID 12715879]. Key Notes on the plant Enzymes: The enzyme responsible for the formation of 3-S-methylmercaptopropionate is acireductone dioxygenase. This enzyme has been found in a number of species and has been shown to be involved in the catalysis of two reactions: the Fe2+-dependent conversion of 1,2-dihydroxy-5-(methylthio)pent-1-en-3-one into 2-oxo-4-methylthiobutanoate (EC 1.13.11.53) and the Ni2+-dependent conversion of the same substrate into 3-S-methylmercaptopropionate (EC 1.13.11.54) [PMID 16989860]. This enzyme has been characterized for Klebsiella pneumoniae (see acireductone dioxygenase [Ni(II)-requiring]) and in rice. The latter was shown to catalyze mostly the Fe2+-acireductone dioxygenase step. Indeed, this enzyme appears to have a preference for Fe2+ rather than Ni2+ suggesting it might be involved mostly in the methionine salvage I (bacteria and plants) rather than the shunt pathway producing the cytotoxic compound 3-S-methylthiopropionate [PMID 16297065].
